D-ribose degradation in Pseudoduganella lurida

Class: Carbohydrate metabolism. Proteins placed by automatic annotation (unreviewed entries).

Sub-pathway: D-ribose 5-phosphate from beta-D-ribopyranose
Step 2 of 2: ribokinase (EC 2.7.1.15). Genes: rbsK (IP91_00919, A0A562RN42)
  D-ribose + ATP = D-ribose 5-phosphate + ADP + H(+) [RHEA:13697]
